A KEGG organism pathway
Organism: Staphylococcus hominis (Prokaryotes > Bacteria > Bacilli > Staphylococcus)
Derived from the reference map by orthology, which does not show that the pathway is active here.

## Reactions
* L-Aspartate => 4-Phospho-L-aspartate. ATP + L-Aspartate <=> ADP + 4-Phospho-L-aspartate (R00480, EC 2.7.2.4). Catalysed by aspartate kinase: EGX58_11210.
* Sulfate => Adenylyl sulfate. ATP + Sulfate <=> Diphosphate + Adenylyl sulfate (R00529, EC 2.7.7.4). Catalysed by sulfate adenylyltransferase: sat (EGX58_05840).
* Pyruvate + L-Aspartate 4-semialdehyde => (2S,4S)-4-Hydroxy-2,3,4,5-tetrahydrodipicolinate. L-Aspartate 4-semialdehyde + Pyruvate <=> (2S,4S)-4-Hydroxy-2,3,4,5-tetrahydrodipicolinate + H2O (R10147, EC 4.3.3.7). Catalysed by 4-hydroxy-tetrahydrodipicolinate synthase: EGX58_10915.
* (2S,4S)-4-Hydroxy-2,3,4,5-tetrahydrodipicolinate => 2,3,4,5-Tetrahydrodipicolinate. 2,3,4,5-Tetrahydrodipicolinate + NAD+ + H2O <=> (2S,4S)-4-Hydroxy-2,3,4,5-tetrahydrodipicolinate + NADH + H+ (R04198, EC 1.17.1.8). Catalysed by 4-hydroxy-tetrahydrodipicolinate reductase: EGX58_10910.
* (2S,4S)-4-Hydroxy-2,3,4,5-tetrahydrodipicolinate => 2,3,4,5-Tetrahydrodipicolinate. 2,3,4,5-Tetrahydrodipicolinate + NADP+ + H2O <=> (2S,4S)-4-Hydroxy-2,3,4,5-tetrahydrodipicolinate + NADPH + H+ (R04199, EC 1.17.1.8). Catalysed by 4-hydroxy-tetrahydrodipicolinate reductase: EGX58_10910.

## Other genes on the map
* EGX58_10920: aspartate-semialdehyde dehydrogenase [K00133; EC 1.2.1.11]

This pathway is Monobactam biosynthesis - Staphylococcus hominis.
KEGG pathway shom00261
Class: Metabolism > Biosynthesis of other secondary metabolites

Monobactams are beta-lactam antibiotics containing a monocyclic beta-lactam nucleus, which is structurally different from penicillin and cephalosporin core structures with another fused ring. This diagram shows biosynthesis of nocardicin A, a naturally occurring monobactam, via the pentapeptide formed by condensation of L-4-hydroxyphenylglycine (L-pHPG), L-arginine and L-serine. Other naturally occurring monobactams are also shown but the biosynthetic pathway is not yet fully characterized. Sulfazecin and other 3-aminomonobactamic acid derivatives are derived from serine or threonine, and tabtoxinine-beta-lactam is a phytotoxin. Aztreonam, a synthetic monobactam originally isolated as SQ 26,180 from Chromobacterium violaceum, is the first clinically used monobactam.
